1,6-anhydro-N-acetylmuramate degradation in Beggiatoa alba B18LD

Class: Amino-sugar metabolism. Proteins placed by automatic annotation (unreviewed entries).

Member: anhydro-N-acetylmuramic acid kinase (EC 2.7.1.170). Genes: anmK (BegalDRAFT_3058, I3CJU1)
  1,6-anhydro-N-acetyl-beta-muramate + ATP + H2O = N-acetyl-D-muramate 6-phosphate + ADP + H(+) [RHEA:24952]
